Pathway: Galactose metabolism - Mercenaria mercenaria (northern quahog)
KEGG pathway mmer00052
Organism: Mercenaria mercenaria (northern quahog) (Eukaryotes > Animals > other Protostomes > Mollusks)
Derived from the reference map by orthology, which does not show that the pathway is active here.
Class: Metabolism > Carbohydrate metabolism

## Galactose degradation, Leloir pathway, galactose => alpha-D-glucose-1P (module M00632, complete in this genome)
Step 1: D-Galactose <=> alpha-D-Galactose (R10619, EC 5.1.3.3). Catalysed by aldose 1-epimerase: 123536940, 123539932, 128557861.
Step 2: alpha-D-Galactose => alpha-D-Galactose 1-phosphate. ATP + alpha-D-Galactose <=> ADP + alpha-D-Galactose 1-phosphate (R01092, EC 2.7.1.6). Catalysed by galactokinase: 123564139.
Step 3: alpha-D-Galactose 1-phosphate + UDP-glucose <=> UDP-alpha-D-galactose + D-Glucose 1-phosphate. UDP-glucose + alpha-D-Galactose 1-phosphate <=> D-Glucose 1-phosphate + UDP-alpha-D-galactose (R00955, EC 2.7.7.12). Catalysed by UDPglucose--hexose-1-phosphate uridylyltransferase: 123523130.
Step 4: UDP-alpha-D-galactose <=> UDP-glucose. Reaction R00291. No gene is listed for this step.

## Further reactions
- UDP-alpha-D-galactose <=> UDP-alpha-D-galactofuranose (R00505, EC 5.4.99.9). Catalysed by UDP-galactopyranose mutase: 123532756, 123535475, 123562173, 123562700, 123562721, 123563875.
- D-Tagatose 6-phosphate <=> D-Tagatose 1,6-bisphosphate. D-Tagatose 6-phosphate + ATP <=> D-Tagatose 1,6-bisphosphate + ADP (R03236, EC 2.7.1.11). Catalysed by 6-phosphofructokinase 1: 123540419.
- D-Tagatose 6-phosphate <=> D-Tagatose 1,6-bisphosphate. CTP + D-Tagatose 6-phosphate <=> CDP + D-Tagatose 1,6-bisphosphate (R03237, EC 2.7.1.11). Catalysed by 6-phosphofructokinase 1: 123540419.
- D-Tagatose 6-phosphate <=> D-Tagatose 1,6-bisphosphate. UTP + D-Tagatose 6-phosphate <=> UDP + D-Tagatose 1,6-bisphosphate (R03238, EC 2.7.1.11). Catalysed by 6-phosphofructokinase 1: 123540419.
- D-Tagatose 6-phosphate <=> D-Tagatose 1,6-bisphosphate. ITP + D-Tagatose 6-phosphate <=> IDP + D-Tagatose 1,6-bisphosphate (R03239, EC 2.7.1.11). Catalysed by 6-phosphofructokinase 1: 123540419.
- UDP-alpha-D-galactose => Lactose. UDP-alpha-D-galactose + D-Glucose <=> UDP + Lactose (R00503, EC 2.4.1.22). Catalysed by beta-1,4-galactosyltransferase 1: 123523476, 123551421.
- Lactose => alpha-D-Glucose + D-Galactose. Lactose + H2O <=> alpha-D-Glucose + D-Galactose (R01678, EC 3.2.1.108, 3.2.1.23). Catalysed by lactase-phlorizin hydrolase: 123534954; beta-galactosidase: 123557208.
- alpha-D-Glucose <=> alpha-D-Glucose 6-phosphate. ATP + alpha-D-Glucose <=> ADP + alpha-D-Glucose 6-phosphate (R01786, EC 2.7.1.1). Catalysed by hexokinase: 123547087, 123550918.
- alpha-D-Glucose 6-phosphate <=> alpha-D-Glucose. alpha-D-Glucose 6-phosphate + H2O <=> alpha-D-Glucose + Orthophosphate (R01788, EC 3.1.3.9). Catalysed by glucose-6-phosphatase: 123561479.
- Sucrose => D-Glucose + D-Fructose. Sucrose + H2O <=> D-Fructose + D-Glucose (R00801, EC 3.2.1.20). Catalysed by maltase-glucoamylase: 123524600; lysosomal alpha-glucosidase: 123564304, 123564789.
- D-Glucose 1-phosphate <=> UDP-glucose. UTP + D-Glucose 1-phosphate <=> Diphosphate + UDP-glucose (R00289, EC 2.7.7.9). Catalysed by UTP--glucose-1-phosphate uridylyltransferase: 123532889.
- D-Glucose 1-phosphate <=> alpha-D-Glucose 6-phosphate (R00959, EC 5.4.2.2). Catalysed by phosphoglucomutase: 123525202; phosphoglucomutase / phosphopentomutase: 123558018.

## Modules complete in this genome
- Galactose degradation, Leloir pathway, galactose => alpha-D-glucose-1P (M00632)
- UDP-Gal biosynthesis, Gal => UDP-Gal (M00554)
- UDP-Galf biosynthesis, UDP-Glc => UDP-Galf (M01004)
